Organism: Rhodoferax antarcticus ANT.BR. Proteins placed by automatic annotation (unreviewed entries).

Sub-pathway: 4-methyl-5-(2-phosphoethyl)-thiazole from 5-(2-hydroxyethyl)-4-methylthiazole
Step 1 of 1: hydroxyethylthiazole kinase (EC 2.7.1.50). Genes: thiM (BLL52_2969, A0A1Q8YFN7)
  5-(2-hydroxyethyl)-4-methylthiazole + ATP = 4-methyl-5-(2-phosphooxyethyl)-thiazole + ADP + H(+) [RHEA:24212]

Sub-pathway: thiamine diphosphate from thiamine phosphate
Step 1 of 1: thiamine-phosphate kinase (EC 2.7.4.16). Genes: thiL (BLL52_1776, A0A1Q8YGA3)
  thiamine phosphate + ATP = thiamine diphosphate + ADP [RHEA:15913]

Not placed at a step:
Member: phosphomethylpyrimidine synthase (EC 4.1.99.17). Genes: thiC (BLL52_3615, A0A1Q8YA01)
  5-amino-1-(5-phospho-beta-D-ribosyl)imidazole + S-adenosyl-L-methionine = 4-amino-2-methyl-5-(phosphooxymethyl)pyrimidine + CO + 5'-deoxyadenosine + formate + L-methionine + 3 H(+) [RHEA:24840]
Member: thiazole synthase (EC 2.8.1.10). Genes: thiG (BLL52_3242, A0A1Q8YBZ9)
  [ThiS sulfur-carrier protein]-C-terminal-Gly-aminoethanethioate + 2-iminoacetate + 1-deoxy-D-xylulose 5-phosphate = [ThiS sulfur-carrier protein]-C-terminal Gly-Gly + 2-[(2R,5Z)-2-carboxy-4-methylthiazol-5(2H)-ylidene]ethyl phosphate + 2 H2O + H(+) [RHEA:26297]
Other members. Genes: BLL52_3237 (A0A1Q8YCF1), BLL52_2976 (A0A1Q8YFD7)

Pathway: thiamine diphosphate biosynthesis (cofactor biosynthesis) in Rhodoferax antarcticus ANT.BR.
